Organism: Maribacter ulvicola. Proteins placed by automatic annotation (unreviewed entries).

Sub-pathway: 7,8-diaminononanoate from 8-amino-7-oxononanoate (SAM route)
Step 1 of 1: adenosylmethionine--8-amino-7-oxononanoate transaminase (EC 2.6.1.62). Genes: bioA (SAMN05421797_101169, A0A1N6NWI1)
  (8S)-8-amino-7-oxononanoate + S-adenosyl-L-methionine = S-adenosyl-4-methylsulfanyl-2-oxobutanoate + (7R,8S)-7,8-diammoniononanoate [RHEA:16861]

Sub-pathway: biotin from 7,8-diaminononanoate
Step 1 of 2: dethiobiotin synthase (EC 6.3.3.3). Genes: bioD (SAMN05421797_101170, A0A1N6NX01)
  (7R,8S)-7,8-diammoniononanoate + CO2 + ATP = (4R,5S)-dethiobiotin + ADP + phosphate + 3 H(+) [RHEA:15805]
Step 2 of 2: biotin synthase (EC 2.8.1.6). Genes: bioB (SAMN05421797_101167, A0A1N6NWF3)
  (4R,5S)-dethiobiotin + (sulfur carrier)-SH + 2 reduced [2Fe-2S]-[ferredoxin] + 2 S-adenosyl-L-methionine = (sulfur carrier)-H + biotin + 2 5'-deoxyadenosine + 2 L-methionine + 2 oxidized [2Fe-2S]-[ferredoxin] [RHEA:22060]

Pathway: biotin biosynthesis (cofactor biosynthesis) in Maribacter ulvicola.
